Organism: Nitrospirillum iridis. Proteins placed by automatic annotation (unreviewed entries).

Sub-pathway: L-glutamate from L-proline
Step 2 of 2: L-glutamate gamma-semialdehyde dehydrogenase (EC 1.2.1.88); proline dehydrogenase (EC 1.5.5.2). Genes: FHS74_004433 (A0A7X0EEG0)
  L-glutamate 5-semialdehyde + NAD(+) + H2O = L-glutamate + NADH + 2 H(+) [RHEA:30235]
  L-proline + a quinone = (S)-1-pyrroline-5-carboxylate + a quinol + H(+) [RHEA:23784]

Pathway: L-proline degradation into L-glutamate (amino-acid degradation) in Nitrospirillum iridis.
